A KEGG organism pathway
Organism: Paraburkholderia sabiae (Prokaryotes > Bacteria > Betaproteobacteria > Paraburkholderia)
The steps and any description are KEGG's general ones. This genome's genes are matched to them by orthology.

## Reaction sequence 1
1) Sedoheptulose 7-phosphate <=> D-glycero-beta-D-manno-Heptose 7-phosphate (R05645, EC 5.3.1.28). Catalysed by D-sedoheptulose 7-phosphate isomerase: QEN71_00665.
2) D-glycero-beta-D-manno-Heptose 7-phosphate => D-glycero-beta-D-manno-Heptose 1,7-bisphosphate. ATP + D-glycero-beta-D-manno-Heptose 7-phosphate <=> ADP + D-glycero-beta-D-manno-Heptose 1,7-bisphosphate (R05646, EC 2.7.1.167). Catalysed by D-glycero-beta-D-manno-heptose-7-phosphate kinase: rfaE1 (QEN71_04120).
3) D-glycero-beta-D-manno-Heptose 1,7-bisphosphate => D-glycero-beta-D-manno-Heptose 1-phosphate. D-glycero-beta-D-manno-Heptose 1,7-bisphosphate + H2O <=> D-glycero-beta-D-manno-Heptose 1-phosphate + Orthophosphate (R05647, EC 3.1.3.82). Catalysed by D-glycero-D-manno-heptose 1,7-bisphosphate phosphatase: gmhB (QEN71_02155), QEN71_19155.
4) D-glycero-beta-D-manno-Heptose 1-phosphate => ADP-D-glycero-beta-D-manno-heptose. ATP + D-glycero-beta-D-manno-Heptose 1-phosphate <=> Diphosphate + ADP-D-glycero-beta-D-manno-heptose (R05644, EC 2.7.7.70). Catalysed by D-glycero-beta-D-manno-heptose 1-phosphate adenylyltransferase: rfaE2 (QEN71_01245).
5) ADP-D-glycero-beta-D-manno-heptose <=> ADP-L-glycero-beta-D-manno-heptose (R05176, EC 5.1.3.20). Catalysed by ADP-L-glycero-D-manno-heptose 6-epimerase: rfaD (QEN71_04125).

## Reaction sequence 2
1) D-Ribulose 5-phosphate <=> D-Arabinose 5-phosphate. D-Arabinose 5-phosphate <=> D-Ribulose 5-phosphate (R01530, EC 5.3.1.13). Catalysed by arabinose-5-phosphate isomerase: QEN71_01780.
2) D-Arabinose 5-phosphate => 3-Deoxy-D-manno-octulosonate 8-phosphate. 3-Deoxy-D-manno-octulosonate 8-phosphate + Orthophosphate <=> Phosphoenolpyruvate + D-Arabinose 5-phosphate + H2O (R03254, EC 2.5.1.55). Catalysed by 2-dehydro-3-deoxyphosphooctonate aldolase (KDO 8-P synthase): kdsA (QEN71_05875).
3) 3-Deoxy-D-manno-octulosonate 8-phosphate => 3-Deoxy-D-manno-octulosonate. 3-Deoxy-D-manno-octulosonate 8-phosphate + H2O <=> 3-Deoxy-D-manno-octulosonate + Orthophosphate (R03350, EC 3.1.3.45). Catalysed by 3-deoxy-D-manno-octulosonate 8-phosphate phosphatase (KDO 8-P phosphatase): QEN71_01775.
4) 3-Deoxy-D-manno-octulosonate => CMP-3-deoxy-D-manno-octulosonate. CTP + 3-Deoxy-D-manno-octulosonate <=> Diphosphate + CMP-3-deoxy-D-manno-octulosonate (R03351, EC 2.7.7.38). Catalysed by 3-deoxy-manno-octulosonate cytidylyltransferase (CMP-KDO synthetase): kdsB (QEN71_02820).

## Reaction sequence 3
1) D-Glucose 1-phosphate => dTDP-glucose. dTTP + D-Glucose 1-phosphate <=> Diphosphate + dTDP-glucose (R02328, EC 2.7.7.24). Catalysed by glucose-1-phosphate thymidylyltransferase: rfbA (QEN71_25745).
2) dTDP-glucose => dTDP-4-oxo-6-deoxy-D-glucose. dTDP-glucose <=> dTDP-4-oxo-6-deoxy-D-glucose + H2O (R06513, EC 4.2.1.46). Catalysed by dTDP-glucose 4,6-dehydratase: rfbB (QEN71_25750).
3) dTDP-4-oxo-6-deoxy-D-glucose <=> dTDP-4-dehydro-beta-L-rhamnose (R06514, EC 5.1.3.13). Catalysed by dTDP-4-dehydrorhamnose 3,5-epimerase: rfbC (QEN71_25740), rfbC (QEN71_40760).
4) dTDP-4-dehydro-beta-L-rhamnose => dTDP-L-rhamnose. dTDP-L-rhamnose + NADP+ <=> dTDP-4-dehydro-beta-L-rhamnose + NADPH + H+ (R02777, EC 1.1.1.133). Catalysed by dTDP-4-dehydrorhamnose reductase: QEN71_23920, rfbD (QEN71_25735).

## Reaction sequence 4
1) GDP-mannose => GDP-4-dehydro-6-deoxy-D-mannose. GDP-mannose <=> GDP-4-dehydro-6-deoxy-D-mannose + H2O (R00888, EC 4.2.1.47). Catalysed by GDPmannose 4,6-dehydratase: gmd (QEN71_21675), gmd (QEN71_26355).
2) GDP-4-dehydro-6-deoxy-D-mannose => GDP-6-deoxy-D-talose. GDP-6-deoxy-D-talose + NAD+ <=> GDP-4-dehydro-6-deoxy-D-mannose + NADH + H+ (R03396, EC 1.1.1.135). Catalysed by GDP-6-deoxy-D-talose 4-dehydrogenase: QEN71_25755. Alternatively: GDP-6-deoxy-D-talose + NADP+ <=> GDP-4-dehydro-6-deoxy-D-mannose + NADPH + H+ (R03398, EC 1.1.1.135). Catalysed by GDP-6-deoxy-D-talose 4-dehydrogenase: QEN71_25755.

## Reaction sequence 5
1) UDP-N-acetyl-alpha-D-glucosamine <=> UDP-N-acetyl-D-mannosamine (R00420, EC 5.1.3.14). Catalysed by UDP-N-acetylglucosamine 2-epimerase (non-hydrolysing): wecB (QEN71_30815), wecB (QEN71_40730).
2) UDP-N-acetyl-D-mannosamine => UDP-N-acetyl-D-mannosaminouronate. UDP-N-acetyl-D-mannosamine + 2 NAD+ + H2O <=> UDP-N-acetyl-D-mannosaminouronate + 2 NADH + 2 H+ (R03317, EC 1.1.1.336). Catalysed by UDP-N-acetyl-D-mannosaminuronic acid dehydrogenase: wecC (QEN71_40725).

## Reaction sequence 6 (genes listed for only part of it)
1) UDP-glucose => UDP-glucuronate. UDP-glucose + H2O + 2 NAD+ <=> UDP-glucuronate + 2 NADH + 2 H+ (R00286, EC 1.1.1.22). Catalysed by UDPglucose 6-dehydrogenase: QEN71_04115, QEN71_08435, QEN71_21730.
2) UDP-glucuronate => UDP-L-Ara4O. Reaction R07658. No gene is listed for this step.
3) UDP-L-Ara4O => UDP-L-Ara4N. Reaction R07659. No gene is listed for this step.
4) UDP-L-Ara4N => UDP-L-Ara4FN. Reaction R07660. No gene is listed for this step.
5) UDP-L-Ara4FN => Undecaprenyl phosphate alpha-L-Ara4FN. UDP-L-Ara4FN + di-trans,poly-cis-Undecaprenyl phosphate <=> Undecaprenyl phosphate alpha-L-Ara4FN + UDP (R07661, EC 2.4.2.53). Catalysed by undecaprenyl-phosphate 4-deoxy-4-formamido-L-arabinose transferase: QEN71_22430.
6) Undecaprenyl phosphate alpha-L-Ara4FN => Undecaprenyl phosphate alpha-L-Ara4N. Undecaprenyl phosphate alpha-L-Ara4FN + H2O <=> Undecaprenyl phosphate alpha-L-Ara4N + Formate (R07662, EC 3.5.1.-). Catalysed by undecaprenyl phosphate-alpha-L-ara4FN deformylase: QEN71_22445.

## Reaction sequence 7 (genes listed for only part of it)
1) Sedoheptulose 7-phosphate <=> D-glycero-alpha-D-manno-Heptose 7-phosphate (R09769, EC 5.3.1.28). Catalysed by D-sedoheptulose 7-phosphate isomerase: QEN71_00665.
2) D-glycero-alpha-D-manno-Heptose 7-phosphate => D-glycero-alpha-D-manno-Heptose 1,7-bisphosphate. Reaction R09770. No gene is listed for this step.
3) D-glycero-alpha-D-manno-Heptose 1,7-bisphosphate => D-glycero-alpha-D-manno-Heptose 1-phosphate. D-glycero-alpha-D-manno-Heptose 1,7-bisphosphate + H2O <=> D-glycero-alpha-D-manno-Heptose 1-phosphate + Orthophosphate (R09771, EC 3.1.3.83). Catalysed by D-glycero-D-manno-heptose 1,7-bisphosphate phosphatase: gmhB, QEN71_19155.
4) D-glycero-alpha-D-manno-Heptose 1-phosphate => GDP-D-glycero-alpha-D-manno-heptose. Reaction R09772. No gene is listed for this step.

## Further reactions
  CDP-4-dehydro-6-deoxy-D-glucose => CDP-4-dehydro-3,6-dideoxy-D-glucose. CDP-4-dehydro-3,6-dideoxy-D-glucose + NAD+ + H2O <=> CDP-4-dehydro-6-deoxy-D-glucose + NADH + H+ (R03391, EC 1.17.1.1). Catalysed by CDP-4-dehydro-6-deoxyglucose reductase, E3: QEN71_03135.
  CDP-4-dehydro-6-deoxy-D-glucose => CDP-4-dehydro-3,6-dideoxy-D-glucose. CDP-4-dehydro-3,6-dideoxy-D-glucose + NADP+ + H2O <=> CDP-4-dehydro-6-deoxy-D-glucose + NADPH + H+ (R03392, EC 1.17.1.1). Catalysed by CDP-4-dehydro-6-deoxyglucose reductase, E3: QEN71_03135.
  GDP-4-dehydro-6-deoxy-D-mannose => GDP-L-fucose. GDP-L-fucose + NADP+ <=> GDP-4-dehydro-6-deoxy-D-mannose + NADPH + H+ (R05692, EC 1.1.1.271). Catalysed by GDP-L-fucose synthase: QEN71_26350.
  D-Mannose 1-phosphate <=> GDP-mannose. GTP + D-Mannose 1-phosphate <=> Diphosphate + GDP-mannose (R00885, EC 2.7.7.13). Catalysed by mannose-1-phosphate guanylyltransferase / mannose-6-phosphate isomerase: QEN71_08480, QEN71_13795, QEN71_21745, QEN71_25455, QEN71_25605, QEN71_26375.
  D-Glucose 1-phosphate <=> UDP-glucose. UTP + D-Glucose 1-phosphate <=> Diphosphate + UDP-glucose (R00289, EC 2.7.7.9). Catalysed by UTP--glucose-1-phosphate uridylyltransferase: galU (QEN71_05100), galU (QEN71_21635), galU (QEN71_26400), galU (QEN71_40765).
  N-Acetyl-alpha-D-glucosamine 1-phosphate => UDP-N-acetyl-alpha-D-glucosamine. UTP + N-Acetyl-alpha-D-glucosamine 1-phosphate <=> Diphosphate + UDP-N-acetyl-alpha-D-glucosamine (R00416, EC 2.7.7.23). Catalysed by bifunctional UDP-N-acetylglucosamine pyrophosphorylase / glucosamine-1-phosphate N-acetyltransferase: glmU (QEN71_28585).

Name of this pathway: O-Antigen nucleotide sugar biosynthesis - Paraburkholderia sabiae
KEGG pathway psaa00541
Class: Metabolism > Glycan biosynthesis and metabolism

## Modules complete in this genome
  CMP-KDO biosynthesis, ribulose-5P => CMP-KDO (M00063)
  ADP-LDmanHep biosynthesis, sedoheptulose-7P => ADP-LDmanHep (M00064)
  dTDP-L-Rha biosynthesis, Glc-1P => dTDP-L-Rha (M00793)
  GDP-L-Fuc biosynthesis, GDP-Man => GDP-L-Fuc (M01016)
  UDP-ManNAcA biosynthesis, UDP-GlcNAc => UDP-ManNAcA (M01014)
  GDP-6-deoxy-Tal biosynthesis, GDP-Man => GDP-6-deoxy-Tal (M01019)
